PUCHI targets
Arabidopsis thaliana, PlantRegMap

Transcription factor gene: AT5G18560
Family: ERF
Product: Integrase-type DNA-binding superfamily protein
Method: promoter motif matches that lie in conserved elements or pass the FunTFBS conservation filter

Targets with a functional binding site (FunTFBS) (469):
ABCG8, ABO5, ABR1, ACP3, ACS12, ADNT1, AGL30, AGP15, AP1, ARO1, AT-IE, AT1G01448, AT1G02890, AT1G02960, AT1G05136, AT1G06200, AT1G06210, AT1G06840, AT1G08280, AT1G08845, AT1G11010, AT1G11020, AT1G12050, AT1G13810, AT1G14300,
AT1G14310, AT1G14970, AT1G15825, AT1G16650, AT1G16740, AT1G17520, AT1G17640, AT1G18460, AT1G19485, AT1G20290, AT1G21200, AT1G21528, AT1G23890, AT1G25360, AT1G26160, AT1G26750, AT1G29320, AT1G30755, AT1G31835, AT1G31840, AT1G31870, AT1G32610, AT1G32620, AT1G32630, AT1G33415,
AT1G34020, AT1G43245, AT1G44542, AT1G47900, AT1G50510, AT1G53760, AT1G54670, AT1G54680, AT1G55880, AT1G55890, AT1G57720, AT1G58150, AT1G59885, AT1G60080, AT1G61690, AT1G61700, AT1G62422, AT1G62970, AT1G68140, AT1G69300, AT1G71490, AT1G72090, AT1G72570, AT1G73230, AT1G73940,
AT1G74390, AT1G74400, AT1G75340, AT1G75810, AT1G77170, AT1G77480, AT1G78840, AT1G79260, AT2G01220, AT2G01480, AT2G02970, AT2G04540, AT2G07521, AT2G10608, AT2G12190, AT2G13422, AT2G17705, AT2G17850, AT2G18770, AT2G20060, AT2G20280, AT2G20330, AT2G21290, AT2G21690, AT2G21700,
AT2G21720, AT2G21810, AT2G22400, AT2G23070, AT2G23118, AT2G25200, AT2G26810, AT2G30560, AT2G31140, AT2G31725, AT2G31920, AT2G32130, AT2G32160, AT2G33140, AT2G33420, AT2G34290, AT2G35040, AT2G35050, AT2G35220, AT2G35945, AT2G37310, AT2G37320, AT2G37585, AT2G38330, AT2G38430,
AT2G38660, AT2G39020, AT2G40020, AT2G40760, AT2G41130, AT2G41945, AT2G41950, AT2G43140, AT2G43370, AT2G43800, AT2G44198, AT2G44200, AT2G44255, AT2G44730, AT2G44735, AT2G45685, AT2G46160, AT2G46900, AT2G47020, AT3G01820, AT3G01920, AT3G01980, AT3G02740, AT3G03100, AT3G03230,
AT3G04350, AT3G04490, AT3G05110, AT3G05510, AT3G05570, AT3G06180, AT3G06470, AT3G07055, AT3G07300, AT3G08910, AT3G08960, AT3G10680, AT3G10750, AT3G10860, AT3G11100, AT3G15830, AT3G17740, AT3G19630, AT3G22100, AT3G22180, AT3G22470, AT3G23940, AT3G24518, AT3G24860, AT3G25210,
AT3G26490, AT3G26580, AT3G27865, AT3G29305, AT3G29310, AT3G43590, AT3G43980, AT3G44010, AT3G44020, AT3G45740, AT3G45880, AT3G48800, AT3G48810, AT3G49400, AT3G49410, AT3G49645, AT3G50140, AT3G50825, AT3G51250, AT3G52860, AT3G53890, AT3G57210, AT3G57570, AT3G59068, AT3G61520,
AT3G62120, AT3G62810, AT4G01400, AT4G03120, AT4G03460, AT4G04614, AT4G06534, AT4G10030, AT4G12540, AT4G13720, AT4G14145, AT4G14310, AT4G15830, AT4G16510, AT4G16710, AT4G17760, AT4G17920, AT4G18150, AT4G18230, AT4G18905, AT4G19150, AT4G21110, AT4G21300, AT4G21926, AT4G22000,
AT4G25210, AT4G26310, AT4G26480, AT4G26490, AT4G28020, AT4G29410, AT4G29415, AT4G30010, AT4G30097, AT4G30990, AT4G31150, AT4G32160, AT4G32510, AT4G33905, AT4G36750, AT4G39345, AT4G39590, AT4G39925, AT5G01175, AT5G02815, AT5G02870, AT5G05670, AT5G06120, AT5G07760, AT5G08139,
AT5G09700, AT5G10130, AT5G10650, AT5G10900, AT5G10910, AT5G13830, AT5G14850, AT5G16220, AT5G17360, AT5G18180, AT5G19025, AT5G22340, AT5G22794, AT5G23520, AT5G23535, AT5G24050, AT5G27390, AT5G27860, AT5G27950, AT5G28660, AT5G37310, AT5G37930, AT5G38680, AT5G40520, AT5G40530,
AT5G42140, AT5G42770, AT5G45790, AT5G46650, AT5G46910, AT5G47090, AT5G48830, AT5G48835, AT5G49400, AT5G49555, AT5G49700, AT5G51130, AT5G53010, AT5G53070, AT5G54860, AT5G55380, AT5G56140, AT5G57070, AT5G58410, AT5G59740, AT5G59770, AT5G63000, AT5G63010, AT5G63440, AT5G65170,
AT5G67170, AT5G67200, AT5G67220, ATGRIP, ATL43, ATSTE24, ATVPS33, BIO2, BTF3, BZIP61, CAL, CAX2, CER7, CIB22, CIPK18, CKA3, COAD, CP12-3, CPSF73-II, CYCP4;1, DI21, DRB4, DRM2, E2F3, EC1.4,
ECR1, ECT3, EDA9, EIF2 BETA, EIF3E, ELF4, ELO3, ELP2, emb1967, emb1974, emb2411, emb2734, emb2737, emb2742, EMB3129, EMB3143, EMB93, ENO1, ERD9, FAC19, FBH4, FER3, FHIT, FLD, FOLB2,
FUT13, GCL2, GLCAK, GLYI8, GPAT6, GRF6, HAC5, HAP6, HDA15, HEN2, HIT1, HIT3, HSF1, HVA22H, HVA22K, HY5, ICK1, IMS1, INO80, KEA4, KRP6, LCL1, LSM3A, LSMT-L, MAA3,
MAB1, MAPKKK15, MCM8, MED22B, MIR158a, MIR165a, MIR414, MLO13, MLO9, MOS7, MYB3R-5, MYB77, NAC015, NAGK, NAP7, NDL3, NET3A, NF-YA9, NF-YC11, NFD1, NMT1, NOL, NSN1, NTH2, NTRC,
OFP16, ORA59, OTP43, OTP85, PAA1, PAB2, PABN1, PDF2, PDIL5-1, PERK14, PERK7, PEX19-2, PGSIP6, PI-4KBETA2, PK1, PLS, PnsL2, PP2-B1, PPa3, PRHA, PRORP2, PUB17, PUB49, PUM1, RAD23A,
RAD51B, RBP47B, RECQL2, RHL2, RIBA3, RIN1, RKF2, RLK, RLK902, RPB5E, RPI2, RPS28, RRG, RRP41L, SAR1, SCAR2, SDH2-3, SEC8, SECE1, SK21, SKIP5, SLO1, SMO2-2, SOX, SS4,
STR16, SULA, SWI3C, SYP121, TEX1, TIM13, TIM23-1, TSA1, TTN5, UCP3, UKL3, UMAMIT6, UNE11, UP6, VPS15, WIN1, WOX7, XRN3, XXT4

Targets with a motif in a conserved element (1162):
2-Cys Prx B, A/N-InvB, AAT, ABCB12, ABCB29, ABCB3, ABCG31, ABCI17, ABCI20, ABO6, ACC1, ACD1-LIKE, ACP4, ACR11, ADR1-L2, ADS2, AGD6, AGL79, AGO3, AGO5, AGP1, AIRP2, AKR2, ALG3, ALPHA-VPE,
AMK2, AMT1;1, AMT1;4, AN, AOR, APC7, APG10, APG2, APO4, APPR6, APX6, ARO3, ARP5, ARP7, ASA2, ASG3, ASHR2, ASN1, AT-HF, AT-HSFA5, AT1G01890, AT1G01910, AT1G01920, AT1G02160, AT1G02370,
AT1G02740, AT1G02750, AT1G02816, AT1G02870, AT1G03140, AT1G03150, AT1G03650, AT1G03810, AT1G04720, AT1G04840, AT1G04945, AT1G05380, AT1G05840, AT1G06470, AT1G07119, AT1G07310, AT1G08390, AT1G08400, AT1G08410, AT1G08710, AT1G08750, AT1G09195, AT1G10310, AT1G10320, AT1G10330,
AT1G10720, AT1G10865, AT1G11125, AT1G11390, AT1G11510, AT1G12020, AT1G12030, AT1G12790, AT1G12800, AT1G13030, AT1G13040, AT1G13610, AT1G13820, AT1G14060, AT1G14345, AT1G14640, AT1G14686, AT1G14780, AT1G14810, AT1G15125, AT1G15240, AT1G15530, AT1G15900, AT1G16445, AT1G16570,
AT1G17330, AT1G17350, AT1G18280, AT1G18540, AT1G18560, AT1G18680, AT1G19980, AT1G20060, AT1G20065, AT1G20480, AT1G20691, AT1G21350, AT1G21610, AT1G21770, AT1G22320, AT1G22730, AT1G22860, AT1G23030, AT1G23280, AT1G23410, AT1G23680, AT1G23750, AT1G24350, AT1G24360, AT1G26330,
AT1G27213, AT1G27570, AT1G29030, AT1G29250, AT1G29965, AT1G30800, AT1G30820, AT1G30890, AT1G30910, AT1G31410, AT1G33250, AT1G33290, AT1G33330, AT1G33350, AT1G33360, AT1G34360, AT1G35830, AT1G43860, AT1G44414, AT1G44920, AT1G44960, AT1G45000, AT1G48450, AT1G48460, AT1G48550,
AT1G48560, AT1G48640, AT1G48950, AT1G49140, AT1G49150, AT1G49170, AT1G49650, AT1G50410, AT1G51090, AT1G51550, AT1G51650, AT1G52220, AT1G52510, AT1G52750, AT1G52930, AT1G53325, AT1G53330, AT1G55265, AT1G56080, AT1G56085, AT1G56140, AT1G56180, AT1G56500, AT1G57850, AT1G58684,
AT1G58983, AT1G59359, AT1G61410, AT1G61415, AT1G61770, AT1G62333, AT1G62590, AT1G62780, AT1G62790, AT1G63110, AT1G63300, AT1G63390, AT1G63400, AT1G63490, AT1G63850, AT1G63980, AT1G64500, AT1G65020, AT1G65230, AT1G65550, AT1G65950, AT1G66510, AT1G67792, AT1G68770, AT1G69000,
AT1G69070, AT1G69460, AT1G70150, AT1G70590, AT1G70630, AT1G71000, AT1G71350, AT1G71730, AT1G71740, AT1G71850, AT1G71900, AT1G72020, AT1G72030, AT1G72100, AT1G73470, AT1G73750, AT1G73820, AT1G73885, AT1G74060, AT1G74270, AT1G75200, AT1G75210, AT1G75335, AT1G76405, AT1G76590,
AT1G77370, AT1G77940, AT1G78250, AT1G78265, AT1G78790, AT1G78990, AT1G79020, AT1G79075, AT1G79080, AT1G79290, AT1G80720, AT1G80750, AT2G01020, AT2G01060, AT2G01070, AT2G01710, AT2G01810, AT2G02400, AT2G03380, AT2G03660, AT2G03667, AT2G04090, AT2G04230, AT2G04845, AT2G05812,
AT2G06960, AT2G07640, AT2G07763, AT2G10950, AT2G14255, AT2G14830, AT2G17020, AT2G17030, AT2G17975, AT2G18780, AT2G18900, AT2G18917, AT2G19410, AT2G19630, AT2G19730, AT2G20784, AT2G20920, AT2G22530, AT2G23321, AT2G23390, AT2G24030, AT2G24320, AT2G24960, AT2G25640, AT2G25800,
AT2G26355, AT2G27330, AT2G27340, AT2G27505, AT2G27660, AT2G28480, AT2G28790, AT2G29820, AT2G30020, AT2G30362, AT2G32090, AT2G32415, AT2G34970, AT2G35140, AT2G35490, AT2G35850, AT2G35859, AT2G36240, AT2G36430, AT2G37240, AT2G37362, AT2G37510, AT2G38240, AT2G38680, AT2G39000,
AT2G39518, AT2G39690, AT2G39805, AT2G40660, AT2G40990, AT2G41225, AT2G41760, AT2G42020, AT2G42230, AT2G42240, AT2G43110, AT2G43120, AT2G43235, AT2G43720, AT2G44040, AT2G44420, AT2G45315, AT2G45530, AT2G46120, AT2G46230, AT2G47310, AT2G47830, AT2G48080, AT2G48100, AT3G01060,
AT3G01085, AT3G01360, AT3G01472, AT3G01620, AT3G01790, AT3G01800, AT3G01940, AT3G02080, AT3G02420, AT3G02650, AT3G02760, AT3G03020, AT3G03150, AT3G03610, AT3G04160, AT3G04732, AT3G04780, AT3G05250, AT3G05350, AT3G05746, AT3G06150, AT3G06320, AT3G06520, AT3G06962, AT3G06970,
AT3G07215, AT3G07530, AT3G08740, AT3G08750, AT3G09410, AT3G09430, AT3G09500, AT3G09580, AT3G09630, AT3G09670, AT3G09680, AT3G09720, AT3G09730, AT3G10030, AT3G10113, AT3G10470, AT3G11250, AT3G11450, AT3G11460, AT3G11640, AT3G11800, AT3G11960, AT3G12260, AT3G12385, AT3G12390,
AT3G12930, AT3G13223, AT3G13500, AT3G13700, AT3G15200, AT3G15250, AT3G15251, AT3G15260, AT3G15357, AT3G15670, AT3G16010, AT3G16740, AT3G16990, AT3G17620, AT3G17626, AT3G18291, AT3G18295, AT3G18410, AT3G18430, AT3G18535, AT3G18880, AT3G19360, AT3G19508, AT3G19620, AT3G19870,
AT3G21215, AT3G22980, AT3G24040, AT3G25160, AT3G25430, AT3G25716, AT3G26360, AT3G26480, AT3G26630, AT3G26700, AT3G27240, AT3G29300, AT3G29330, AT3G29763, AT3G41979, AT3G42660, AT3G44190, AT3G44370, AT3G45030, AT3G45040, AT3G45050, AT3G45400, AT3G46450, AT3G47010, AT3G47020,
AT3G47341, AT3G47610, AT3G47675, AT3G48460, AT3G48490, AT3G49100, AT3G49560, AT3G49910, AT3G49930, AT3G50130, AT3G50370, AT3G50651, AT3G50790, AT3G50800, AT3G50880, AT3G51320, AT3G51325, AT3G51570, AT3G51980, AT3G52520, AT3G53870, AT3G54510, AT3G54750, AT3G55160, AT3G55720,
AT3G55780, AT3G56120, AT3G56770, AT3G56830, AT3G56870, AT3G56880, AT3G57490, AT3G57980, AT3G58110, AT3G58140, AT3G58180, AT3G58450, AT3G58600, AT3G58660, AT3G58670, AT3G59980, AT3G60176, AT3G60670, AT3G60910, AT3G61010, AT3G61100, AT3G61111, AT3G61160, AT3G61800, AT3G61810,
AT3G62360, AT3G62370, AT3G62450, AT3G62470, AT3G62500, AT3G62540, AT3G62620, AT3G62710, AT3G62950, AT3G63390, AT3G63400, AT3G63480, AT4G00305, AT4G00342, AT4G00585, AT4G00590, AT4G00895, AT4G01040, AT4G01865, AT4G01990, AT4G01995, AT4G02725, AT4G02820, AT4G04940, AT4G06599,
AT4G07950, AT4G08460, AT4G08580, AT4G08800, AT4G09649, AT4G10815, AT4G11120, AT4G11300, AT4G13030, AT4G13500, AT4G14805, AT4G14920, AT4G15010, AT4G15020, AT4G15030, AT4G15820, AT4G16215, AT4G17085, AT4G18400, AT4G18460, AT4G18465, AT4G18815, AT4G19010, AT4G19190, AT4G19220,
AT4G19390, AT4G20080, AT4G20310, AT4G20790, AT4G21065, AT4G21720, AT4G23330, AT4G23520, AT4G23820, AT4G23885, AT4G23930, AT4G24025, AT4G24030, AT4G24070, AT4G24231, AT4G24840, AT4G25300, AT4G25386, AT4G25410, AT4G25550, AT4G25680, AT4G26120, AT4G26210, AT4G26542, AT4G27090,
AT4G27100, AT4G27510, AT4G27590, AT4G27852, AT4G27870, AT4G28010, AT4G28060, AT4G28362, AT4G28430, AT4G29120, AT4G30680, AT4G30690, AT4G30845, AT4G31250, AT4G31430, AT4G31695, AT4G31880, AT4G32960, AT4G33355, AT4G33500, AT4G33760, AT4G34840, AT4G35380, AT4G35655, AT4G35850,
AT4G36520, AT4G36580, AT4G36808, AT4G37380, AT4G38120, AT4G38140, AT4G38932, AT4G39150, AT4G39404, AT4G39838, AT4G39986, AT4G40050, AT5G01320, AT5G01470, AT5G01710, AT5G01712, AT5G01940, AT5G01970, AT5G01980, AT5G02280, AT5G02570, AT5G02830, AT5G04520, AT5G04810, AT5G04885,
AT5G05330, AT5G05510, AT5G05550, AT5G05910, AT5G05965, AT5G05990, AT5G06210, AT5G06280, AT5G06360, AT5G06560, AT5G06670, AT5G06980, AT5G07135, AT5G07140, AT5G07960, AT5G08090, AT5G08110, AT5G08415, AT5G08500, AT5G10695, AT5G10710, AT5G10920, AT5G11280, AT5G11330, AT5G11340,
AT5G11460, AT5G11960, AT5G13620, AT5G13760, AT5G14050, AT5G14680, AT5G14820, AT5G15190, AT5G15300, AT5G15400, AT5G16235, AT5G16340, AT5G16420, AT5G16860, AT5G17270, AT5G17370, AT5G17410, AT5G17660, AT5G17670, AT5G18200, AT5G18525, AT5G18540, AT5G19300, AT5G19900, AT5G19940,
AT5G19960, AT5G20790, AT5G21378, AT5G24170, AT5G24450, AT5G24640, AT5G25070, AT5G25080, AT5G25270, AT5G26890, AT5G27970, AT5G27990, AT5G28320, AT5G33280, AT5G35100, AT5G35570, AT5G35660, AT5G35930, AT5G36280, AT5G38212, AT5G38220, AT5G38520, AT5G38840, AT5G39535, AT5G41640,
AT5G41650, AT5G41690, AT5G41761, AT5G42120, AT5G42950, AT5G43590, AT5G44230, AT5G44330, AT5G44450, AT5G46430, AT5G47180, AT5G47360, AT5G47690, AT5G47930, AT5G48240, AT5G48530, AT5G48730, AT5G49110, AT5G49530, AT5G49560, AT5G49840, AT5G50230, AT5G50890, AT5G51110, AT5G51140,
AT5G51380, AT5G51540, AT5G51770, AT5G51900, AT5G51960, AT5G52815, AT5G52820, AT5G52960, AT5G53440, AT5G53490, AT5G53850, AT5G55210, AT5G55220, AT5G55580, AT5G55600, AT5G55670, AT5G56460, AT5G56745, AT5G56940, AT5G57150, AT5G57710, AT5G57890, AT5G58030, AT5G58450, AT5G58980,
AT5G60963, AT5G61170, AT5G61412, AT5G61490, AT5G61620, AT5G61865, AT5G61880, AT5G62580, AT5G62650, AT5G62840, AT5G62900, AT5G63070, AT5G63520, AT5G63550, AT5G63690, AT5G64670, AT5G64680, AT5G64730, AT5G64735, AT5G65207, AT5G65220, AT5G65305, AT5G65400, AT5G65445, AT5G65490,
AT5G65495, AT5G65540, AT5G66430, AT5G66840, AT5G66860, AT5G66960, AT5G67010, AT5G67510, AT5G67630, ATATH8, ATBET12, ATCG00930, ATCG01200, ATE2, ATG10, ATG12A, ATKRS-1, ATMAK3, ATMG00060, ATMG00140, ATMG00360, ATMG00940, ATRAD17, ATRER1C1, ATRPAC42,
ATS1, ATSLY1, ATSUV3, ATUBC2-1, ATXR5, BAG6, BARD1, BBM, BET10, BETA-OHASE 1, BGLU46, BIOF, BRCA2B, BS14A, BSK11, BTI1, CAB3, CAT5, CAT9, CBL, CBL3, CCD7, CCS, CDF1, CDI,
CDPK6, CEL5, CFIM-25, CFM2, CGL1, CH1, CHR1, CIL, CLE40, CLPR1, CLUB, CML37, CMT2, CNGC18, CNGC6, COS1, CPB, cpHsc70-2, CPK16, CPK5, CPR5, cPT4, cPT9, CRF1, CRK24,
CRY3, CS26, CSLG1, CSR1, CUC2, CYCP1;1, DAA1, DAU2, DBP1, DEAR2, DEG10, DHAR3, DIS1, DRS1, DYW1, E1 ALPHA, E2F1, EBS5, EDA12, EDA6, EIF2, EIF4B1, emb1473, emb1688, EMB1789,
EMB2219, EMB2261, emb2731, EMB2752, EMB2762, EMB3142, EME1A, ENODL7, ER-ANT1, ERF38, ERL2, ERO2, ESP1, ET2, ETR1, EXO70B2, EXO70D3, FAMT, FASS, FBS4, FEI1, Fes1C, FH3, FHY1, FIO1,
FIP2, FLA10, FLA13, FLA20, FMO GS-OX5, FOLB1, FPA, FRL1, FTRA2, FtsHi1, FUS5, FZL, GASA5, GAUT3, GCH, GEA6, GEK1, GIP1, GLT1, GPCR, GSL11, GSTF7, GXM2, HA2, HAM2,
HB-1, HB-8, HB26, HCEF1, HMGB2, HOS1, HSBP, HSI2, HUB2, ICME-LIKE2, ILP1, IMD2, IMPA-7, IRX9-L, ISPF, ITPK1, ITPK4, KDTA, KRP2, LACS6, LARP6c, LBD19, LBD41, LCV1, LFR,
LHB1B2, Lhca6, LHCB4.2, LLG2, LOH1, LPPbeta, LSF1, LTPG1, LWD2, M17, MAKR1, MAML-4, MAP65-5, MBAC1, MEF19, MEF29, MEF9, MEKK1, MES13, MES17, MGP2, MGP3, MGT5, MGT7, MIR161,
MIR864, MLH1, MRH2, MRL1, MRPL11, MS3, MS5, MSH2, MSH3, MSH4, mtACP2, MYB11, MYB119, MYB122, MYB42, MYB5, MYC3, NAC019, NAC070, NAC077, NADK3, NAP57, NDB2, NDL1, NDP1,
NDPK2, NF-YC1, NF-YC4, NHL22, NHL25, NMNAT, NOXY38, NRAMP1, NRPB11, NRPB2, NUDX1, OCP3, OCT3, OLEO1, OPT4, ORC3, ORC4, ORC5, OSM34, OTC, OVA1, OVA5, P4H2, P5CS1, PA200,
PAI1, PAO1, PAR2, PDCB5, PDE320, PDE338, PEP, PERK6, PEX1, PEX13, PFK2, PFK6, PGM, PGPS2, PHB2, PHOS32, PHR1, PID2, PIMT2, PIP2;4, PIRL2, PLA2-GAMMA, PMDH2, PNM1, PnsB1,
PP2-A1, PP2-A15, PP7, PPa4, PPK1, PRA1.E, PRA1.F4, PREP2, PRL1, PRMT10, PRMT3, PRP39-2, PSAH-1, PSAH2, PSAO, PSB27, PSRP4, PTAC6, PTP1, PUB23, PUX5, QQT1, QUA1, RAB7B, RAD54,
RAE1, RALF23, RANGAP1, RAP2.12, RAP2.7, RAP2.9, RAPTOR1, RBL2, RBP45A, RBP47A, REV7, RH36, RHB1A, RIBA2, RIE1, RLP51, RMI1, ROS3, rpl22, RPL24A, RPL27AB, RPS14, rps15ab, rps19, RPS2,
RS27A, RS2Z32, RS31a, RTL1, RUS6, SAC3B, SAF1, SAR3, SBE2.2, SBI1, SBP1, SC35, SD3, SDG20, SDH4, SDH7, SDHAF2, SDRB, SEC15B, SEN1, SERAT3;2, SETH3, SETH5, SHI, SHOT1,
SIB1, SIK1, SIP2, SK2, SK20, SKIP2, SNRK2.3, SOS5, SSL3, STIPL1, STV1, SUVH3, SVL1, SVR1, SYN1, TAF15, TAF15b, TAFII21, TAP38, TAS2, TERT, TET12, TFIIS, Tic20-I, TIC21,
Tic22-III, TIM17-1, TOC1, TOM22-V, TOM2B, TPR16, TRM10, TSK, U2A', UBP17, UBP7, UCH1, UGT71B1, UMAMIT42, UMAMIT43-psi, UNE2, UPL1, UTR1, VAMP714, VFB1, VHA-E2, VHP2;2, VIP3, VP2, VPS20.1,
VPS35A, VPS35C, VPS45, VRN5, WOX11, WRKY25, WRKY27, WTF1, XIF, XRCC2, Y14, YAO
